DUMP biosynthesis in Afipia broomeae ATCC 49717

Class: Pyrimidine metabolism. Proteins placed by automatic annotation (unreviewed entries).

Sub-pathway: dUMP from dCTP (dUTP route)
Step 2 of 2: dUTP diphosphatase (EC 3.6.1.23). Genes: dut (HMPREF9695_04806, K8P0E4)
  dUTP + H2O = dUMP + diphosphate + H(+) [RHEA:10248]
